Ubiquinone biosynthesis in Pseudacidovorax intermedius

Class: Cofactor biosynthesis. Proteins placed by automatic annotation (unreviewed entries).

Member: 4-hydroxybenzoate polyprenyltransferase (EC 2.5.1.39). Genes: ubiA (NS331_10005, A0A147GX70), ubiA (DFR41_101224, A0A370FLS5)
  all-trans-octaprenyl diphosphate + 4-hydroxybenzoate = 4-hydroxy-3-(all-trans-octaprenyl)benzoate + diphosphate [RHEA:27782]
Member: 2-methoxy-6-polyprenyl-1,4-benzoquinol methylase (EC 2.1.1.201); demethylmenaquinone methyltransferase (EC 2.1.1.163). Genes: ubiE (NS331_12170, A0A147GUY6)
  a 2-methoxy-6-(all-trans-polyprenyl)benzene-1,4-diol + S-adenosyl-L-methionine = a 5-methoxy-2-methyl-3-(all-trans-polyprenyl)benzene-1,4-diol + S-adenosyl-L-homocysteine + H(+) [RHEA:28286]
  a 2-demethylmenaquinol + S-adenosyl-L-methionine = a menaquinol + S-adenosyl-L-homocysteine + H(+) [RHEA:42640]
Member: 3-demethylubiquinol 3-O-methyltransferase (EC 2.1.1.64); 2-polyprenyl-6-hydroxyphenol methylase (EC 2.1.1.222). Genes: ubiG (NS331_10625, A0A147GW30), ubiG (DFR41_102396, A0A370FKY1)
  a 3-demethylubiquinol + S-adenosyl-L-methionine = a ubiquinol + S-adenosyl-L-homocysteine + H(+) [RHEA:44380]
  a 3-(all-trans-polyprenyl)benzene-1,2-diol + S-adenosyl-L-methionine = a 2-methoxy-6-(all-trans-polyprenyl)phenol + S-adenosyl-L-homocysteine + H(+) [RHEA:31411]
Member: 3-demethoxyubiquinol 3-hydroxylase (EC 1.14.99.60). Genes: coq7 (NS331_24065, A0A147GLI4), coq7 (DFR41_10254, A0A370FIN0)
  a 5-methoxy-2-methyl-3-(all-trans-polyprenyl)benzene-1,4-diol + AH2 + O2 = a 3-demethylubiquinol + A + H2O [RHEA:50908]
Other members. Genes: ubiB (NS331_12185, A0A147GV37), ubiB (DFR41_103468, A0A370FIB6), ubiE (DFR41_103471, A0A370FIZ5), DFR41_101706 (A0A370FN36)
